Pathway: Porphyrin metabolism - Dyadobacter endophyticus
KEGG pathway dend00860
Organism: Dyadobacter endophyticus (Prokaryotes > Bacteria > Bacteroidota > Dyadobacter)
The steps and any description are KEGG's general ones. This genome's genes are matched to them by orthology.
Only part of this genome's gene assignments is listed here.
Class: Metabolism > Metabolism of cofactors and vitamins

[Heme biosynthesis, plants and bacteria, glutamate => heme (module M00121, complete in this genome)]
Step 1: L-Glutamate => L-Glutamyl-tRNA(Glu). tRNA(Glu) + L-Glutamate + ATP <=> L-Glutamyl-tRNA(Glu) + Diphosphate + AMP (R05578, EC 6.1.1.17). Catalysed by glutamyl-tRNA synthetase: gltX (ACN9ML_24505).
Step 2: L-Glutamyl-tRNA(Glu) => (S)-4-Amino-5-oxopentanoate. L-Glutamyl-tRNA(Glu) + NADPH + H+ <=> (S)-4-Amino-5-oxopentanoate + tRNA(Glu) + NADP+ (R04109, EC 1.2.1.70). Catalysed by glutamyl-tRNA reductase: hemA (ACN9ML_14755).
Step 3: (S)-4-Amino-5-oxopentanoate => 5-Aminolevulinate. Reaction R02272.
Step 4: 5-Aminolevulinate => Porphobilinogen. 2 5-Aminolevulinate <=> Porphobilinogen + 2 H2O (R00036, EC 4.2.1.24). Catalysed by porphobilinogen synthase: hemB (ACN9ML_21265).
Step 5: Porphobilinogen => Hydroxymethylbilane. 4 Porphobilinogen + H2O <=> Hydroxymethylbilane + 4 Ammonia (R00084, EC 2.5.1.61). Catalysed by hydroxymethylbilane synthase: hemC (ACN9ML_19280).
Step 6: Hydroxymethylbilane => Uroporphyrinogen III. Reaction R03165.
Step 7: Uroporphyrinogen III => Coproporphyrinogen III. Uroporphyrinogen III <=> Coproporphyrinogen III + 4 CO2 (R03197, EC 4.1.1.37). Catalysed by uroporphyrinogen decarboxylase: hemE (ACN9ML_20110).
Step 8: Coproporphyrinogen III => Protoporphyrinogen IX. Coproporphyrinogen III + Oxygen <=> Protoporphyrinogen IX + 2 CO2 + 2 H2O (R03220, EC 1.3.3.3). Catalysed by coproporphyrinogen III oxidase: hemF (ACN9ML_14140). Alternatively: Coproporphyrinogen III + 2 S-Adenosyl-L-methionine <=> Protoporphyrinogen IX + 2 CO2 + 2 L-Methionine + 2 5'-Deoxyadenosine (R06895, EC 1.3.98.3). Catalysed by oxygen-independent coproporphyrinogen III oxidase: hemN (ACN9ML_29845).
Step 9: Protoporphyrinogen IX => Protoporphyrin. Protoporphyrinogen IX + 3 Acceptor <=> Protoporphyrin + 3 Reduced acceptor (R12605, EC 1.3.99.-). Catalysed by protoporphyrinogen IX oxidase: ACN9ML_21735.
Step 10: Protoporphyrin => Heme. Protoporphyrin + Fe2+ <=> Heme + 2 H+ (R00310, EC 4.98.1.1). Catalysed by protoporphyrin/coproporphyrin ferrochelatase: hemH (ACN9ML_25260).

[Further reactions]
* Uroporphyrinogen III => Precorrin 2. 2 S-Adenosyl-L-methionine + Uroporphyrinogen III <=> 2 S-Adenosyl-L-homocysteine + Precorrin 2 (R03194, EC 2.1.1.107). Catalysed by uroporphyrin-III C-methyltransferase: cobA (ACN9ML_12550), cobA (ACN9ML_15430).
* Dimethylbenzimidazole => N1-(5-Phospho-alpha-D-ribosyl)-5,6-dimethylbenzimidazole. Nicotinate D-ribonucleotide + Dimethylbenzimidazole <=> Nicotinate + N1-(5-Phospho-alpha-D-ribosyl)-5,6-dimethylbenzimidazole + H+ (R04148, EC 2.4.2.21). Catalysed by nicotinate-nucleotide--dimethylbenzimidazole phosphoribosyltransferase: cobT (ACN9ML_30135).
* Coproporphyrin III => Fe-coproporphyrin III. Fe-coproporphyrin III + 2 H+ <=> Coproporphyrin III + Fe2+ (R11329, EC 4.99.1.9). Catalysed by protoporphyrin/coproporphyrin ferrochelatase: hemH.
* Uroporphyrinogen I => Coproporphyrinogen I. Uroporphyrinogen I <=> Coproporphyrinogen I + 4 CO2 (R04972, EC 4.1.1.37). Catalysed by uroporphyrinogen decarboxylase: hemE.
* Heme => Heme O. Heme + H2O + trans,trans-Farnesyl diphosphate <=> Heme O + Diphosphate (R07411, EC 2.5.1.141). Catalysed by heme o synthase: cyoE (ACN9ML_20355).

[Modules complete in this genome]
* Heme biosynthesis, plants and bacteria, glutamate => heme (M00121)
* Cobalamin biosynthesis, cobyrinate a,c-diamide => cobalamin (M00122)
